Organism: Levilactobacillus paucivorans. Proteins placed by automatic annotation (unreviewed entries).

Sub-pathway: L-tryptophan from chorismate
Step 3 of 5: phosphoribosylanthranilate isomerase (EC 5.3.1.24). Genes: trpF (IV54_GL000900, A0A0R2LSP3)
  N-(5-phospho-beta-D-ribosyl)anthranilate = 1-(2-carboxyphenylamino)-1-deoxy-D-ribulose 5-phosphate [RHEA:21540]

Pathway: L-tryptophan biosynthesis (amino-acid biosynthesis) in Levilactobacillus paucivorans.
